Glutathione metabolism in Staphylococcus argenteus

Class: Sulfur metabolism. Proteins placed by automatic annotation (unreviewed entries).

Member: glutathione gamma-glutamate hydrolase (EC 3.4.19.13); gamma-glutamyltransferase (EC 2.3.2.2). Genes: BN1326_30067 (A0A7U7PXF9)
  glutathione + H2O = L-cysteinylglycine + L-glutamate [RHEA:28807]
  an N-terminal (5-L-glutamyl)-[peptide] + an alpha-amino acid = 5-L-glutamyl amino acid + an N-terminal L-alpha-aminoacyl-[peptide] [RHEA:23904]
  an S-substituted glutathione + H2O = an S-substituted L-cysteinylglycine + L-glutamate [RHEA:59468]
